Beta-ketoadipate pathway in Paraburkholderia phenazinium

Class: Aromatic compound metabolism. Proteins placed by automatic annotation (unreviewed entries).

Sub-pathway: 5-oxo-4,5-dihydro-2-furylacetate from catechol
Step 1 of 3: catechol 1,2-dioxygenase (EC 1.13.11.1). Genes: SAMN05444165_5071 (A0A1N6KWV2)
  catechol + O2 = cis,cis-muconate + 2 H(+) [RHEA:23852]
Step 3 of 3: muconolactone Delta-isomerase (EC 5.3.3.4). Genes: SAMN05444165_5070 (A0A1N6KWQ9)
  (S)-muconolactone = (4,5-dihydro-5-oxofuran-2-yl)-acetate [RHEA:12348]
